Organism: Hordeum vulgare
Source: MapMan bin assignment (PLAZA 5.0)

Geranylgeranyl reductase (2):
Horvu_MOREX_3H01G242600, Horvu_MOREX_6H01G471900

MapMan bin: Coenzyme metabolism > chlorophyll metabolism > chlorophyll biosynthesis > de novo phytyl-diphosphate biosynthesis
Identifier: 7.13.1.8
Parent bin: Coenzyme metabolism > chlorophyll metabolism > chlorophyll biosynthesis
Child terms with annotated genes: Coenzyme metabolism > chlorophyll metabolism > chlorophyll biosynthesis > de novo phytyl-diphosphate biosynthesis > geranylgeranyl reductase (CHLP) (2)
